MapMan bin: Protein homeostasis > ubiquitin-proteasome system > ubiquitin-fold protein conjugation > Cullin-based ubiquitylation complexes > CUL4-DDB1 E3 ubiquitin ligase complexes > substrate adaptor activities > COP1-SPA substrate adaptor subcomplex
Species: Brassica oleracea
Database: MapMan bin assignment (PLAZA 5.0)
Identifier: 19.2.2.8.3.4.4
Parent bin: Protein homeostasis > ubiquitin-proteasome system > ubiquitin-fold protein conjugation > Cullin-based ubiquitylation complexes > CUL4-DDB1 E3 ubiquitin ligase complexes > substrate adaptor activities
Child terms with annotated genes: Protein homeostasis > ubiquitin-proteasome system > ubiquitin-fold protein conjugation > Cullin-based ubiquitylation complexes > CUL4-DDB1 E3 ubiquitin ligase complexes > substrate adaptor activities > COP1-SPA substrate adaptor subcomplex > component COP1 (1); Protein homeostasis > ubiquitin-proteasome system > ubiquitin-fold protein conjugation > Cullin-based ubiquitylation complexes > CUL4-DDB1 E3 ubiquitin ligase complexes > substrate adaptor activities > COP1-SPA substrate adaptor subcomplex > regulator component SPA (5)

Protein homeostasis > ubiquitin-proteasome system > ubiquitin-fold protein conjugation > Cullin-based ubiquitylation complexes > CUL4-DDB1 E3 ubiquitin ligase complexes > substrate adaptor activities > COP1-SPA substrate adaptor subcomplex > component COP1 (1):
BolC4t23211H

Protein homeostasis > ubiquitin-proteasome system > ubiquitin-fold protein conjugation > Cullin-based ubiquitylation complexes > CUL4-DDB1 E3 ubiquitin ligase complexes > substrate adaptor activities > COP1-SPA substrate adaptor subcomplex > regulator component SPA (5):
- BolC9t56397H
- BolC1t04878H
- BolC6t36625H
- BolC3t15400H
- BolC5t33875H
